Organism: Thalassobius vesicularis. Proteins placed by automatic annotation (unreviewed entries).

Member: thymidylate synthase (FAD) (EC 2.1.1.148). Genes: thyX (E7681_04765, A0A4V3UZ94)
  dUMP + (6R)-5,10-methylene-5,6,7,8-tetrahydrofolate + NADPH + H(+) = dTMP + (6S)-5,6,7,8-tetrahydrofolate + NADP(+) [RHEA:29043]

Pathway: dTTP biosynthesis (pyrimidine metabolism) in Thalassobius vesicularis.
